Lipid IV(A) biosynthesis in Pseudomonas leptonychotis

Class: Glycolipid biosynthesis. Proteins placed by automatic annotation (unreviewed entries).

Sub-pathway: lipid IV(A) from (3R)-3-hydroxytetradecanoyl-[acyl-carrier-protein] and UDP-N-acetyl-alpha-D-glucosamine
Step 1 of 6: acyl-[acyl-carrier-protein]--UDP-N-acetylglucosamine O-acyltransferase (EC 2.3.1.129). Genes: lpxA (D8779_01235, A0A4T1ZXT1)
  a (3R)-hydroxyacyl-[ACP] + UDP-N-acetyl-alpha-D-glucosamine = a UDP-3-O-[(3R)-3-hydroxyacyl]-N-acetyl-alpha-D-glucosamine + holo-[ACP] [RHEA:67812]
Step 2 of 6: UDP-3-O-acyl-N-acetylglucosamine deacetylase (EC 3.5.1.108). Genes: lpxC (D8779_03325, A0A4T1ZYR3)
  a UDP-3-O-[(3R)-3-hydroxyacyl]-N-acetyl-alpha-D-glucosamine + H2O = a UDP-3-O-[(3R)-3-hydroxyacyl]-alpha-D-glucosamine + acetate [RHEA:67816]
Step 4 of 6: UDP-2,3-diacylglucosamine diphosphatase (EC 3.6.1.54). Genes: lpxH (D8779_11015, A0A4T1ZWG7)
  UDP-2-N,3-O-bis[(3R)-3-hydroxytetradecanoyl]-alpha-D-glucosamine + H2O = 2-N,3-O-bis[(3R)-3-hydroxytetradecanoyl]-alpha-D-glucosaminyl 1-phosphate + UMP + 2 H(+) [RHEA:25213]
Step 6 of 6: tetraacyldisaccharide 4'-kinase (EC 2.7.1.130). Genes: lpxK (D8779_18960, A0A4T1ZRS9)
  a lipid A disaccharide + ATP = a lipid IVA + ADP + H(+) [RHEA:67840]
